Escherichia coli L65

Carbohydrate-active enzymes of this genome, by CAZy family (locus or protein name [GenBank protein]).
Taxonomy ID: 562
Lineage: cellular organisms; Bacteria; Pseudomonadati; Pseudomonadota; Gammaproteobacteria; Enterobacterales; Enterobacteriaceae; Escherichia
Glycoside Hydrolases (GH) in 48 proteins; GlycosylTransferases (GT) in 44 proteins; Carbohydrate Esterases (CE) in 6 proteins; Carbohydrate-Binding Modules (CBM) in 8 proteins

GH1
  EM854_09985 (AscB) [AZU84942.1]
  EM854_15530 [AZU85962.1]
  EM854_11170 [AZU85154.1]
  EM854_03700 [AZU83800.1]
GH2
  EM854_12210 [AZU85348.1]
  EM854_20910 [AZU86937.1]
GH3
  EM854_07075 (BglX) [AZU84409.1]
  EM854_01440 [AZU83387.1]
GH4
  EM854_17590 (MelA) [AZU86326.1]
  EM854_04915 [AZU84019.1]
GH8
  EM854_14400 [AZU85762.1]
GH13
  EM854_14640 [AZU85803.1]
  EM854_05910 [AZU84205.1]
  EM854_18250 (TreC) [AZU86449.1]
  EM854_02690 [AZU83614.1]
GH23
  EM854_02075 (EmtA) [AZU83504.1]
  EM854_18880 [AZU86566.1]
  EM854_09350 (MltF) [AZU84831.1]
  EM854_11595 (MltC) [AZU87442.1]
GH23+CBM50+CBM50
  EM854_19995 [AZU86769.1]
GH24
  EM854_03965 [AZU83848.1]
GH25
  EM854_06925 [AZU84381.1]
GH31
  EM854_16350 [AZU86104.1]
  EM854_15120 (YicI) [AZU85888.1]
GH32
  EM854_08395 [AZU84656.1]
GH37
  EM854_14340 (TreF) [AZU85750.1]
  EM854_02095 [AZU83508.1]
GH38
  EM854_22685 (MngB) [AZU87261.1]
GH63
  EM854_12230 [AZU85352.1]
GH65
  EM854_02725 [AZU83621.1]
GH73
  EM854_01310 (FlgJ) [AZU83361.1]
GH77
  EM854_13815 [AZU85653.1]
GH102
  EM854_10520 [AZU85043.1]
GH103
  EM854_09910 [AZU84927.1]
GH104
  EM854_01695 [AZU83435.1]
  EM854_08210 [AZU84623.1]
  EM854_06755 [AZU84348.1]
GH186
  EM854_01150 [AZU87346.1]
  EM854_03095 [AZU83693.1]
GHnc
  EM854_24280 [AZU87693.1]
  EM854_10880 [AZU85105.1]
  EM854_23980 [AZU87632.1]
  EM854_14635 [AZU85802.1]
  EM854_01390 (YceG) [AZU83377.1]
GT1
  EM854_23455 [AZU87548.1]
GT2
  EM854_08105 [AZU84604.1]
  EM854_14930 [AZU85851.1]
  EM854_06380 [AZU87397.1]
  EM854_20990 [AZU86950.1]
  EM854_14410 [AZU85764.1]
  EM854_01155 (MdoH) [AZU83331.1]
  EM854_06500 (WcaE) [AZU84303.1]
  EM854_06400 [AZU84284.1]
  EM854_01025 (PgaC) [AZU83310.1]
  EM854_06520 (WcaA) [AZU84307.1]
  EM854_07640 [AZU84514.1]
GT2+GT25
  EM854_20320 [AZU86825.1]
GT4
  EM854_14970 [AZU85859.1]
  EM854_06510 (WcaC) [AZU84305.1]
  EM854_06375 [AZU84280.1]
  EM854_06475 (WcaI) [AZU84299.1]
  EM854_06445 (WcaL) [AZU84293.1]
  EM854_14995 [AZU85864.1]
  EM854_06395 [AZU84283.1]
GT5
  EM854_13890 (GlgA) [AZU85667.1]
GT8
  EM854_14975 [AZU85860.1]
  EM854_14985 [AZU85862.1]
GT9
  EM854_14955 (RfaF) [AZU85856.1]
  EM854_15000 (RfaQ) [AZU85865.1]
  EM854_14960 (RfaC) [AZU85857.1]
GT19
  EM854_19835 [AZU86745.1]
GT20
  EM854_05750 [AZU84178.1]
GT26
  EM854_15915 [AZU86031.1]
GT28
  EM854_19390 (MurG) [AZU86660.1]
GT30
  EM854_15005 [AZU85866.1]
GT35
  EM854_13820 [AZU85654.1]
  EM854_13885 [AZU85666.1]
GT51
  EM854_13700 [AZU85631.1]
  EM854_12880 [AZU85477.1]
  EM854_09155 [AZU84793.1]
  EM854_19675 [AZU86715.1]
GT56
  EM854_15905 [AZU86029.1]
GT83
  EM854_07655 [AZU84517.1]
GT119
  EM854_22210 (RodA) [AZU87181.1]
  EM854_19385 (FtsW) [AZU86659.1]
GT120
  EM854_15910 [AZU86030.1]
GT121
  EM854_14965 (RfaL) [AZU85858.1]
CE4+GH153
  EM854_01030 (PgaB) [AZU83311.1]
CE8
  EM854_22895 [AZU87292.1]
CE9
  EM854_22410 [AZU87212.1]
  EM854_12510 (NagA) [AZU85406.1]
CE11
  EM854_19420 [AZU86666.1]
CEnc
  EM854_18435 [AZU86482.1]
CBM34+GH13
  EM854_21170 [AZU86982.1]
CBM48+GH13
  EM854_13905 (GlgB) [AZU85670.1]
  EM854_13900 (GlgX) [AZU85669.1]
CBM50
  EM854_10985 [AZU85119.1]
  EM854_09735 (LysM) [AZU84897.1]
  EM854_05555 (MepM) [AZU84142.1]
  EM854_10155 (NlpD) [AZU84974.1]